One subsystem of AGORA2 Lachnospiraceae nov ERR1022386, a genome-scale metabolic model of Lachnospiraceae nov ERR1022386, version 2.01: 16 reactions and 19 genes.
Reactions are grouped by the subsystem they have in other AGORA2 strains.

- ATP + 2-deoxy-D-ribose → 2-deoxy-D-ribose 5-phosphate(2-) + ADP + H+ in the cytoplasm. Deoxyribokinase (EC 2.7.1.15), encoded by ERR1022386.contigs.RAST.CDS.947. Rhea 30874; KEGG R02750; MetaNetX MNXR97781.
- 2-deoxy-D-ribose 5-phosphate(2-) ⇌ Acetaldehyde + Glyceraldehyde 3-phosphate in the cytoplasm. 2-Deoxy-D-ribose-5-phosphate acetaldehyde-lyase (EC 4.1.2.4), encoded by ERR1022386.contigs.RAST.CDS.894. MetaNetX MNXR50871.
- 2-Dehydro-3-deoxy-D-gluconate 6-phosphate ⇌ Glyceraldehyde 3-phosphate + Pyruvate in the cytoplasm. 2-dehydro-3-deoxy-D-gluconate-6-phosphate (EC 4.1.2.14), encoded by (ERR1022386.contigs.RAST.CDS.2987 or ERR1022386.contigs.RAST.CDS.2520) and (ERR1022386.contigs.RAST.CDS.2520 or ERR1022386.contigs.RAST.CDS.2987). MetaNetX MNXR55318.
- Glyceraldehyde 3-phosphate + Sedoheptulose 7-phosphate ⇌ D-Erythrose 4-phosphate + D-Fructose 6-phosphate in the cytoplasm. Transaldolase (EC 2.2.1.2), encoded by ERR1022386.contigs.RAST.CDS.1796. KEGG R01827; MetaNetX MNXR104715.
- Sedoheptulose 1,7-bisphosphate ⇌ Dihydroxyacetone phosphate + D-Erythrose 4-phosphate in the cytoplasm. Sedoheptulose 1,7-bisphosphate D-glyceraldehyde-3-phosphate-lyase (EC 4.1.2.13), encoded by ERR1022386.contigs.RAST.CDS.3012. MetaNetX MNXR2186.
- D-Erythrose 4-phosphate + D-xylulose 5-phosphate(2-) ⇌ D-Fructose 6-phosphate + Glyceraldehyde 3-phosphate in the cytoplasm. Transketolase (EC 2.2.1.1), encoded by ERR1022386.contigs.RAST.CDS.3292. KEGG R01830; MetaNetX MNXR104869.
- alpha-D-Ribose 5-phosphate + D-xylulose 5-phosphate(2-) ⇌ Glyceraldehyde 3-phosphate + Sedoheptulose 7-phosphate in the cytoplasm. Transketolase (EC 2.2.1.1), encoded by ERR1022386.contigs.RAST.CDS.3292. MetaNetX MNXR104868.
- ATP + Sedoheptulose 7-phosphate → ADP + H+ + Sedoheptulose 1,7-bisphosphate in the cytoplasm. ATPSedoheptulose 7-phosphate 1-phosphotransferase (EC 2.7.1.11), encoded by ERR1022386.contigs.RAST.CDS.1801 or ERR1022386.contigs.RAST.CDS.99 or ERR1022386.contigs.RAST.CDS.2600 or ERR1022386.contigs.RAST.CDS.1631. MetaNetX MNXR4174.
- 2-Deoxy-D-ribose 1-phosphate ⇌ 2-deoxy-D-ribose 5-phosphate(2-) in the cytoplasm. 2-Deoxy-D-Ribose 1-Phosphate 1, 5-Phosphomutase Ec:5.4.2.7, encoded by ERR1022386.contigs.RAST.CDS.893. MetaNetX MNXR4396.
- D-gluconate → 2-Dehydro-3-deoxy-D-gluconate + H2O in the cytoplasm. Gluconate dehydratase (EC 4.2.1.39), encoded by ERR1022386.contigs.RAST.CDS.3103 or ERR1022386.contigs.RAST.CDS.379. MetaNetX MNXR7637.
- 6-phospho-D-glucono-1,5-lactone + H2O → 6-Phospho-D-gluconate + H+ in the cytoplasm. 6-Phosphogluconolactonase (EC 3.1.1.31), encoded by ERR1022386.contigs.RAST.CDS.996. Rhea 12559; KEGG R02035; MetaNetX MNXR102539.
- alpha-D-Ribose 1-phosphate ⇌ alpha-D-Ribose 5-phosphate in the cytoplasm. Phosphopentomutase (EC 5.4.2.-, 5.4.2.2, 5.4.2.7), encoded by ERR1022386.contigs.RAST.CDS.893. MetaNetX MNXR103115.
- ATP + alpha-D-Ribose 5-phosphate ⇌ AMP + H+ + 5-Phospho-alpha-D-ribose 1-diphosphate in the cytoplasm. Phosphoribosylpyrophosphate Synthetase (EC 2.7.6.1), encoded by ERR1022386.contigs.RAST.CDS.1312 or ERR1022386.contigs.RAST.CDS.2532. MetaNetX MNXR103215.
- alpha-D-Ribose 5-phosphate ⇌ D-ribulose 5-phosphate(2-) in the cytoplasm. Ribose-5-Phosphate Isomerase (EC 5.3.1.6), encoded by ERR1022386.contigs.RAST.CDS.999. MetaNetX MNXR104084.
- D-ribulose 5-phosphate(2-) ⇌ D-xylulose 5-phosphate(2-) in the cytoplasm. Ribulose 5-Phosphate 3-Epimerase (EC 5.1.3.1), encoded by ERR1022386.contigs.RAST.CDS.3457. KEGG R01529; MetaNetX MNXR104083.
- ATP + D-ribose → ADP + H+ + alpha-D-Ribose 5-phosphate in the cytoplasm. Ribokinase (EC 2.7.1.15), encoded by ERR1022386.contigs.RAST.CDS.947. MetaNetX MNXR103431.

Genes: ERR1022386.contigs.RAST.CDS.947, ERR1022386.contigs.RAST.CDS.894, ERR1022386.contigs.RAST.CDS.2987, ERR1022386.contigs.RAST.CDS.2520, ERR1022386.contigs.RAST.CDS.3012, ERR1022386.contigs.RAST.CDS.3103, ERR1022386.contigs.RAST.CDS.379, ERR1022386.contigs.RAST.CDS.1801, ERR1022386.contigs.RAST.CDS.99, ERR1022386.contigs.RAST.CDS.2600, ERR1022386.contigs.RAST.CDS.1631, ERR1022386.contigs.RAST.CDS.996, ERR1022386.contigs.RAST.CDS.893, ERR1022386.contigs.RAST.CDS.1312, ERR1022386.contigs.RAST.CDS.2532, ERR1022386.contigs.RAST.CDS.3457, ERR1022386.contigs.RAST.CDS.999, ERR1022386.contigs.RAST.CDS.1796, ERR1022386.contigs.RAST.CDS.3292

Subsystem: Pentose phosphate pathway